# Thiamine metabolism - Cutaneotrichosporon cavernicola
KEGG pathway ccac00730
Organism: Cutaneotrichosporon cavernicola (Eukaryotes > Fungi > Basidiomycetes > Tremellomycetes)
Projected from a reference pathway through KEGG orthologs, so not all of it need apply to this organism.
Class: Metabolism > Metabolism of cofactors and vitamins

Reactions:
  4-Amino-2-methyl-5-(phosphooxymethyl)pyrimidine => 4-Amino-5-hydroxymethyl-2-methylpyrimidine diphosphate. ATP + 4-Amino-2-methyl-5-(phosphooxymethyl)pyrimidine <=> ADP + 4-Amino-5-hydroxymethyl-2-methylpyrimidine diphosphate (R04509, EC 2.7.4.7). Catalysed by hydroxymethylpyrimidine/phosphomethylpyrimidine kinase / thiaminase: THI20 (CcaHIS019_0206540).
  4-Amino-5-hydroxymethyl-2-methylpyrimidine diphosphate + 2-(2-Carboxy-4-methylthiazol-5-yl)ethyl phosphate => Thiamin monophosphate. 4-Amino-5-hydroxymethyl-2-methylpyrimidine diphosphate + 2-(2-Carboxy-4-methylthiazol-5-yl)ethyl phosphate <=> Thiamin monophosphate + Diphosphate + CO2 (R10712, EC 2.5.1.3). Catalysed by thiamine-phosphate diphosphorylase / hydroxyethylthiazole kinase: THI6 (CcaHIS019_0201870).
  Thiamin monophosphate => Thiamine. Thiamin monophosphate + H2O <=> Thiamine + Orthophosphate (R02135, EC 3.1.3.2). Catalysed by low molecular weight phosphotyrosine protein phosphatase: stp1 (CcaHIS019_0210420).
  5-(2-Hydroxyethyl)-4-methylthiazole => 4-Methyl-5-(2-phosphooxyethyl)thiazole. ATP + 5-(2-Hydroxyethyl)-4-methylthiazole <=> ADP + 4-Methyl-5-(2-phosphooxyethyl)thiazole (R04448, EC 2.7.1.50). Catalysed by thiamine-phosphate diphosphorylase / hydroxyethylthiazole kinase: THI6.
  4-Amino-5-hydroxymethyl-2-methylpyrimidine => 4-Amino-2-methyl-5-(phosphooxymethyl)pyrimidine. ATP + 4-Amino-5-hydroxymethyl-2-methylpyrimidine <=> ADP + 4-Amino-2-methyl-5-(phosphooxymethyl)pyrimidine (R03471, EC 2.7.1.49). Catalysed by hydroxymethylpyrimidine/phosphomethylpyrimidine kinase / thiaminase: THI20.
  4-Amino-5-hydroxymethyl-2-methylpyrimidine diphosphate + 4-Methyl-5-(2-phosphooxyethyl)thiazole => Thiamin monophosphate. 4-Amino-5-hydroxymethyl-2-methylpyrimidine diphosphate + 4-Methyl-5-(2-phosphooxyethyl)thiazole <=> Diphosphate + Thiamin monophosphate (R03223, EC 2.5.1.3). Catalysed by thiamine-phosphate diphosphorylase / hydroxyethylthiazole kinase: THI6.
  Thiamin diphosphate => Thiamin triphosphate. Thiamin diphosphate + ADP <=> Thiamin triphosphate + AMP (R11319, EC 2.7.4.3). Catalysed by adenylate kinase: ADK1 (CcaHIS019_0505140).
  Thiamine => 4-Amino-5-hydroxymethyl-2-methylpyrimidine + 5-(2-Hydroxyethyl)-4-methylthiazole. Thiamine + H2O <=> 4-Amino-5-hydroxymethyl-2-methylpyrimidine + 5-(2-Hydroxyethyl)-4-methylthiazole + H+ (R02133, EC 3.5.99.2). Catalysed by hydroxymethylpyrimidine/phosphomethylpyrimidine kinase / thiaminase: THI20.
  4-Amino-5-aminomethyl-2-methylpyrimidine => 4-Amino-5-hydroxymethyl-2-methylpyrimidine. 4-Amino-5-aminomethyl-2-methylpyrimidine + H2O <=> 4-Amino-5-hydroxymethyl-2-methylpyrimidine + Ammonia (R09993, EC 3.5.99.2). Catalysed by hydroxymethylpyrimidine/phosphomethylpyrimidine kinase / thiaminase: THI20.
  [Enzyme]-cysteine + L-Cysteine => [Enzyme]-S-sulfanylcysteine. [Enzyme]-cysteine + L-Cysteine <=> [Enzyme]-S-sulfanylcysteine + L-Alanine (R07460, EC 2.8.1.7). Catalysed by cysteine desulfurase: NFS1 (CcaHIS019_0111340).
